Organism: Polaribacter MED152, genome GCF_000152945.2 (Bacteroidota); 1 of 4 orthologous groups of one pathway present.

- ProC, Pyrroline-5-carboxylate reductase (COG0345; EC 1.5.1.2): MED152_RS02610 (WP_015480298.1, 266 aa)
  (1) L-proline + NAD(+) = (S)-1-pyrroline-5-carboxylate + NADH + 2 H(+). (2) L-proline + NADP(+) = (S)-1-pyrroline-5-carboxylate + NADPH + 2 H(+)
Not found in this genome: ProB (COG0263), ProA (COG0014), OCDMu (COG2423)

Pathway or system: Proline biosynthesis.
